MapMan bin: Secondary metabolism > terpenoids > cycloartenol biosynthesis
Species: Miscanthus sinensis
Database: MapMan bin assignment (PLAZA 5.0)
Identifier: 9.1.5
Parent bin: Secondary metabolism > terpenoids
Child terms with annotated genes: Secondary metabolism > terpenoids > cycloartenol biosynthesis > squalene synthase (2); Secondary metabolism > terpenoids > cycloartenol biosynthesis > squalene epoxidase (4); Secondary metabolism > terpenoids > cycloartenol biosynthesis > cycloartenol synthase (4)

Secondary metabolism > terpenoids > cycloartenol biosynthesis > squalene synthase (2):
Misin01G042100, Misin02G027100

Secondary metabolism > terpenoids > cycloartenol biosynthesis > squalene epoxidase (4):
Misin01G426500, Misin02G422200, Misin06G056200, MisinT427300

Secondary metabolism > terpenoids > cycloartenol biosynthesis > cycloartenol synthase (4):
- Misin07G036000
- Misin08G035300
- Misin08G035600
- Misin10G137100
